Minicystis-rosea (paromita98/RECONSTRUCTION-OF-GENOME-SCALE-METABOLIC-MODEL): PWY-8275
Organism: Minicystis rosea
3 reactions.

- CO2 + H+ + Acetyl-CoA + 2 Reducedferredoxin <-> Pyruvate + CoA + 2 Oxidizedferredoxin in the cytosol. pyruvate ferredoxin oxidoreductase (EC 1.2.7.1, 1.2.7.2), no gene assigned.
- Pyruvate + 2 H+ + CoA + FMN -> CO2 + Acetyl-CoA + FMNH2 in the cytosol. PDH2 (EC 1.2.7.1, 1.2.7.2), no gene assigned.
- CoA + 2-Oxobutyrate + 2 Oxidizedferredoxin -> CO2 + H+ + Propionyl-CoA + 2 Reducedferredoxin in the cytosol. 2-oxobutanoate:ferredoxin 2-oxidoreductase (CoA-propionylating) (EC 1.2.7.1, 1.2.7.2), no gene assigned.